Galactose metabolism in Clostridia bacterium CIM:MAG 232 (metagenomic species pangenome msp_1021)
Subsystem of Gut microbiome atlas model msp_1021, a genome-scale metabolic model of Clostridia bacterium CIM:MAG 232 (metagenomic species pangenome msp_1021). It holds 8 reactions.
The model file names no subsystems; reactions are grouped by the subsystem or pathway that their identifiers have in BiGG, VMH, KEGG or MetaCyc, so a group may be only a fragment of its pathway.

reaction | equation | compartment | EC | gene rule | PMID
rxn00358: UDP-D-galactopyranose furanomutase | UDP-galactose ⇌ UDP-D-galacto-1,4-furanose | cytosol | 5.4.99.9 | - | -
rxn00575: alpha-D-Glucoside glucohydrolase | H2O + Sucrose → D-Glucose + D-Fructose | cytosol | 3.2.1.20, 3.2.1.26, 3.2.1.48 | - | -
rxn00808: ATP:D-galactose 1-phosphotransferase | ATP + Galactose → ADP + D-Galactose 1-phosphate | cytosol | 2.7.1.6 | - | -
rxn02314: ATP:D-tagatose-6-phosphate 1-phosphotransferase | ATP + D-Tagatose 6-phosphate → ADP + D-Tagatose 1,6-biphosphate | cytosol | 2.7.1.11, 2.7.1.144, 2.7.1.145, 2.7.1.56 | - | -
rxn00787: D-Tagatose 1,6-bisphosphate triosephosphate lyase | D-Tagatose 1,6-biphosphate ⇌ Glycerone-phosphate + Glyceraldehyde3-phosphate | cytosol | 4.1.2.40 | - | -
rxn02317: ITP:D-Tagatose 6-phosphate 1-phosphotransferase | ITP + D-Tagatose 6-phosphate ⇌ IDP + D-Tagatose 1,6-biphosphate | cytosol | 2.7.1.11 | - | -
rxn02315: CTP:D-Tagatose 6-phosphate 1-phosphotransferase | CTP + D-Tagatose 6-phosphate → CDP + D-Tagatose 1,6-biphosphate | cytosol | 2.7.1.11 | - | -
rxn02316: UTP:D-Tagatose 6-phosphate 1-phosphotransferase | UTP + D-Tagatose 6-phosphate → UDP + D-Tagatose 1,6-biphosphate | cytosol | 2.7.1.11 | - | -